Arginine biosynthesis in Thermovirga lienii DSM 17291

Genome GCF_000233775.1 (Synergistota); 11 of 12 orthologous groups present.

- ArgA, N-acetylglutamate synthase (COG1246; EC 2.3.1.1): TLIE_RS01620 (WP_014162484.1, 175 aa), TLIE_RS03510 (WP_014162840.1, 144 aa)
- ArgB, N-acetylglutamate kinase (COG0548; EC 2.7.2.8): TLIE_RS07625 (WP_014163608.1, 278 aa)
- ArgC, N-acetyl-gamma-glutamylphosphate reductase (COG0002; EC 1.2.1.38): TLIE_RS07620 (WP_014163607.1, 350 aa)
- ArgD, Acetylornithine aminotransferase (COG0160; EC 2.6.1.11): TLIE_RS03495 (WP_014162837.1, 456 aa), TLIE_RS08770 (WP_014163829.1, 463 aa)
- ArgD, Acetylornithine aminotransferase (COG4992; EC 2.6.1.11;EC 2.6.1.17): TLIE_RS07630 (WP_014163609.1, 374 aa), TLIE_RS09815 (WP_014164020.1, 401 aa)
- ArgE, Acetylornithine deacetylase (COG0624; EC 3.5.1.16): TLIE_RS00100 (WP_014162190.1, 390 aa), TLIE_RS01685 (WP_014162497.1, 398 aa), TLIE_RS07635 (WP_014163610.1, 353 aa), TLIE_RS08615 (WP_014163799.1, 417 aa), TLIE_RS08915 (WP_014163858.1, 399 aa), TLIE_RS08950 (WP_014163865.1, 400 aa), TLIE_RS08955 (WP_014163866.1, 400 aa), TLIE_RS10080 (WP_014163821.1, 397 aa)
- CarA, Carbamoylphosphate synthase small subunit (COG0505; EC 6.3.5.5): TLIE_RS06545 (WP_014163410.1, 348 aa)
- CarB, Carbamoylphosphate synthase large subunit (COG0458; EC 6.3.5.5): TLIE_RS06540 (WP_014163409.1, 1050 aa)
- ArgF, Ornithine carbamoyltransferase (COG0078; EC 2.1.3.3): TLIE_RS05355 (WP_014163192.1, 315 aa), TLIE_RS08910 (WP_014163857.1, 328 aa)
- ArgG, Argininosuccinate synthase (COG0137; EC 6.3.4.5): TLIE_RS06045 (WP_014163317.1, 413 aa)
- ArgH, Argininosuccinate lyase (COG0165; EC 4.3.2.1): TLIE_RS02765 (WP_014162694.1, 469 aa)
Not found in this genome: ArgJ (COG1364)
